A KEGG organism pathway
Organism: Pseudomonas beijingensis (Prokaryotes > Bacteria > other Gammaproteobacteria > Pseudomonas)
Projected from a reference pathway through KEGG orthologs, so not all of it need apply to this organism.
Only part of this genome's gene assignments is listed here.

[Reactions]
Formaldehyde => Formate. Formaldehyde + NAD+ + H2O <=> Formate + NADH + H+ (R00604, EC 1.2.1.46). Catalysed by glutathione-independent formaldehyde dehydrogenase: fdhA (PSH84_26220).
2-Chloroethanol => Chloroacetaldehyde. 2-Chloroethanol + 2 Ferricytochrome c <=> Chloroacetaldehyde + 2 Ferrocytochrome c + 2 H+ (R05285, EC 1.1.2.8). Catalysed by alcohol dehydrogenase (cytochrome c): PSH84_20175.

This pathway is Chloroalkane and chloroalkene degradation - Pseudomonas beijingensis.
KEGG pathway pbej00625
Class: Metabolism > Xenobiotics biodegradation and metabolism
